# Fructose and mannose metabolism - Phaeobacter inhibens DSM 17395
KEGG pathway pga00051
Organism: Phaeobacter inhibens DSM 17395 (Prokaryotes > Bacteria > Alphaproteobacteria > Phaeobacter)
Genes are placed on KEGG's reference pathway by orthology. The organism may not use every step.
Class: Metabolism > Carbohydrate metabolism

GDP-Man biosynthesis, Fru-6P => GDP-Man (module M01000, complete in this genome)
Step 1: D-Fructose 6-phosphate <=> D-Mannose 6-phosphate. D-Mannose 6-phosphate <=> D-Fructose 6-phosphate (R00772, EC 5.3.1.8). Catalysed by mannose-1-phosphate guanylyltransferase / mannose-6-phosphate isomerase: PGA1_65p00290, PGA1_c19710.
Step 2: D-Mannose 6-phosphate <=> D-Mannose 1-phosphate (R01818, EC 5.4.2.8). Catalysed by phosphomannomutase / phosphoglucomutase: algC (PGA1_c24340).
Step 3: D-Mannose 1-phosphate => GDP-mannose. GTP + D-Mannose 1-phosphate <=> Diphosphate + GDP-mannose (R00885, EC 2.7.7.13). Catalysed by mannose-1-phosphate guanylyltransferase / mannose-6-phosphate isomerase: PGA1_65p00290, PGA1_c19710.

GDP-L-Fuc biosynthesis, GDP-Man => GDP-L-Fuc (module M01016, complete in this genome)
Step 1: GDP-mannose => GDP-4-dehydro-6-deoxy-D-mannose. GDP-mannose <=> GDP-4-dehydro-6-deoxy-D-mannose + H2O (R00888, EC 4.2.1.47). Catalysed by GDPmannose 4,6-dehydratase: gmd (PGA1_65p00310), gmd (PGA1_c02320).
Step 2: GDP-4-dehydro-6-deoxy-D-mannose => GDP-L-fucose. GDP-L-fucose + NADP+ <=> GDP-4-dehydro-6-deoxy-D-mannose + NADPH + H+ (R05692, EC 1.1.1.271). Catalysed by GDP-L-fucose synthase: fcl (PGA1_65p00300).

Further reactions
  D-Fructose => D-Fructose 6-phosphate. ATP + D-Fructose <=> ADP + D-Fructose 6-phosphate (R00760, EC 2.7.1.4). Catalysed by fructokinase: frk (PGA1_c28020).
  D-Fructose 1,6-bisphosphate => D-Fructose 6-phosphate. D-Fructose 1,6-bisphosphate + H2O <=> D-Fructose 6-phosphate + Orthophosphate (R00762, EC 3.1.3.11). Catalysed by fructose-1,6-bisphosphatase II / sedoheptulose-1,7-bisphosphatase: glpX (PGA1_c08640).
  D-Fructose 1,6-bisphosphate <=> D-Glyceraldehyde 3-phosphate. D-Fructose 1,6-bisphosphate <=> Glycerone phosphate + D-Glyceraldehyde 3-phosphate (R01068, EC 4.1.2.13). Catalysed by fructose-bisphosphate aldolase, class I: fda (PGA1_c23910); fructose-bisphosphate aldolase, class II: PGA1_c07220.
  D-Glyceraldehyde 3-phosphate <=> Glycerone phosphate (R01015, EC 5.3.1.1). Catalysed by triosephosphate isomerase (TIM): tpiA (PGA1_c20650).
  D-Fructose 1-phosphate <=> Glycerone phosphate + D-Glyceraldehyde (R02568, EC 4.1.2.13). Catalysed by fructose-bisphosphate aldolase, class I: fda; fructose-bisphosphate aldolase, class II: PGA1_c07220.
  D-Mannose => D-Mannose 6-phosphate. Protein N(pi)-phospho-L-histidine + D-Mannose <=> Protein histidine + D-Mannose 6-phosphate (R02630, EC 2.7.1.191). Catalysed by mannose PTS system EIIA component: PGA1_c01190.
  D-Sorbitol <=> D-Fructose. D-Sorbitol + NAD+ <=> D-Fructose + NADH + H+ (R00875, EC 1.1.1.-). Catalysed by galactitol 2-dehydrogenase / sorbitol dehydrogenase: polS (PGA1_c13170).
  alpha-D-Glucose <=> D-Fructose (R00878, EC 5.3.1.5). Catalysed by xylose isomerase: xylA (PGA1_c14000).
  L-Fuculose 1-phosphate => (S)-Lactaldehyde + Glycerone phosphate. L-Fuculose 1-phosphate <=> Glycerone phosphate + (S)-Lactaldehyde (R02262, EC 4.1.2.17). Catalysed by L-fuculose-phosphate aldolase: PGA1_c16250.
  D-Allose 6-phosphate <=> D-Allulose 6-phosphate (R09030, EC 5.3.1.6). Catalysed by ribose 5-phosphate isomerase B: rpiB (PGA1_c10730).
  Mannitol <=> D-Fructose. Mannitol + NAD+ <=> D-Fructose + NADH + H+ (R00868, EC 1.1.1.67). Catalysed by mannitol 2-dehydrogenase: mtlK (PGA1_c13160).

Modules complete in this genome
  GDP-L-Fuc biosynthesis, GDP-Man => GDP-L-Fuc (M01016)
  GDP-Man biosynthesis, Fru-6P => GDP-Man (M01000)
